Pathway: Caprolactam degradation - Achromobacter sp. B7
KEGG pathway achb00930
Organism: Achromobacter sp. B7 (Prokaryotes > Bacteria > Betaproteobacteria > Achromobacter)
Derived from the reference map by orthology, which does not show that the pathway is active here.
Class: Metabolism > Xenobiotics biodegradation and metabolism

Reactions:
epsilon-Caprolactone => 6-Hydroxyhexanoic acid. epsilon-Caprolactone + H2O <=> 6-Hydroxyhexanoic acid (R03751, EC 3.1.1.17). Catalysed by gluconolactonase: DVB37_14040, DVB37_14800.
Adipyl-CoA => 5-Carboxy-2-pentenoyl-CoA. Adipyl-CoA + FAD <=> 5-Carboxy-2-pentenoyl-CoA + FADH2 (R06943, EC 1.3.99.-). Catalysed by acyl-CoA dehydrogenase: DVB37_01910, DVB37_24925.
5-Carboxy-2-pentenoyl-CoA => (3S)-3-Hydroxyadipyl-CoA. 5-Carboxy-2-pentenoyl-CoA + H2O <=> (3S)-3-Hydroxyadipyl-CoA (R06942, EC 4.2.1.17). Catalysed by enoyl-CoA hydratase: DVB37_01735; 3-hydroxyacyl-CoA dehydrogenase / enoyl-CoA hydratase / 3-hydroxybutyryl-CoA epimerase: DVB37_18240.
(3S)-3-Hydroxyadipyl-CoA => 3-Oxoadipyl-CoA. (3S)-3-Hydroxyadipyl-CoA + NAD+ <=> 3-Oxoadipyl-CoA + NADH + H+ (R06941, EC 1.1.1.35). Catalysed by 3-hydroxyacyl-CoA dehydrogenase / enoyl-CoA hydratase / 3-hydroxybutyryl-CoA epimerase: DVB37_18240.
Cyclohexyl isocyanide => N-Cyclohexylformamide. N-Cyclohexylformamide <=> Cyclohexyl isocyanide + H2O (R05771, EC 4.2.1.103). Catalysed by cyclohexyl-isocyanide hydratase: DVB37_09800.
